A KEGG organism pathway
Organism: Ligilactobacillus murinus (Prokaryotes > Bacteria > Bacilli > Ligilactobacillus)
Genes are placed on KEGG's reference pathway by orthology. The organism may not use every step.
Only part of this genome's gene assignments is listed here.

Reaction sequence 1:
1) D-Glucose 1-phosphate => dTDP-glucose. dTTP + D-Glucose 1-phosphate <=> Diphosphate + dTDP-glucose (R02328, EC 2.7.7.24). Catalysed by glucose-1-phosphate thymidylyltransferase: CPS94_09110, rfbA (CPS94_09655).
2) dTDP-glucose => dTDP-4-oxo-6-deoxy-D-glucose. dTDP-glucose <=> dTDP-4-oxo-6-deoxy-D-glucose + H2O (R06513, EC 4.2.1.46). Catalysed by dTDP-glucose 4,6-dehydratase: rfbB (CPS94_09665).
3) dTDP-4-oxo-6-deoxy-D-glucose <=> dTDP-4-dehydro-beta-L-rhamnose (R06514, EC 5.1.3.13). Catalysed by dTDP-4-dehydrorhamnose 3,5-epimerase: rfbC (CPS94_09660).
4) dTDP-4-dehydro-beta-L-rhamnose => dTDP-L-rhamnose. dTDP-L-rhamnose + NADP+ <=> dTDP-4-dehydro-beta-L-rhamnose + NADPH + H+ (R02777, EC 1.1.1.133). Catalysed by dTDP-4-dehydrorhamnose reductase: rfbD (CPS94_09670).

Further reactions:
* D-Glucose 1-phosphate <=> D-Glucose 6-phosphate (R08639, EC 5.4.2.2). Catalysed by phosphoglucomutase: CPS94_01555.
* 1D-myo-Inositol 3-phosphate => myo-Inositol. 1D-myo-Inositol 3-phosphate + H2O <=> myo-Inositol + Orthophosphate (R01187, EC 3.1.3.25). Catalysed by myo-inositol-1(or 4)-monophosphatase: CPS94_04735.
* D-Glucose => D-Glucose 6-phosphate. ATP + D-Glucose <=> ADP + D-Glucose 6-phosphate (R00299, EC 2.7.1.2). Catalysed by glucokinase: CPS94_04340.

The pathway described above: Streptomycin biosynthesis - Ligilactobacillus murinus
KEGG pathway lmur00521
Class: Metabolism > Biosynthesis of other secondary metabolites

Streptomycin is an aminocyclitol-aminoglycoside antibiotic produced by Streptomyces griseus. Streptomycin consists of aminocyclitol (streptidine), 6-deoxyhexose (streptose), and N-methyl-L-glucosamine moieties, which are formed by independent biosynthetic pathways. All of the moieties are derived from D-glucose. The streptidine moiety is synthesized via myo-inositol, which is then oxidized at C-1 and transaminated to give scyllo-inosamine. After phosphorylation, the compound is transamidinated by arginine. The same procedure is repeated at the C-3 position. The streptose moiety is made from D-glucose via a dTDP-glucose pathway. The exact biosynthetic route for the N-methyl-L-glucosamine moiety is unknown, though the biosynthetic gene cluster have been proposed.

Modules complete in this genome:
* dTDP-L-Rha biosynthesis, Glc-1P => dTDP-L-Rha (M00793)
